Organism: Canibacter oris. Proteins placed by automatic annotation (unreviewed entries).

Other members. Genes: F5897_000734 (A0A840DFF6), F5897_000736 (A0A840DIX7)

Pathway: isopentenyl diphosphate biosynthesis via mevalonate pathway (isoprenoid biosynthesis) in Canibacter oris.
